# O-Antigen nucleotide sugar biosynthesis - Esox lucius (northern pike)
KEGG pathway els00541
Organism: Esox lucius (northern pike) (Eukaryotes > Animals > Fishes > other Teleostei)
Derived from the reference map by orthology, which does not show that the pathway is active here.
Class: Metabolism > Glycan biosynthesis and metabolism

CMP-Neu5Ac/Neu5Gc biosynthesis, animals, UDP-GlcNAc => CMP-Neu5Ac => CMP-Neu5Gc (module M00955, complete in this genome)
(1) UDP-N-acetyl-alpha-D-glucosamine => N-Acetyl-D-mannosamine. UDP-N-acetyl-alpha-D-glucosamine + H2O <=> N-Acetyl-D-mannosamine + UDP (R00414, EC 3.2.1.183). Catalysed by bifunctional UDP-N-acetylglucosamine 2-epimerase / N-acetylmannosamine kinase: gne (105022904).
(2) N-Acetyl-D-mannosamine => N-Acetyl-D-mannosamine 6-phosphate. ATP + N-Acetyl-D-mannosamine <=> ADP + N-Acetyl-D-mannosamine 6-phosphate (R02705, EC 2.7.1.60). Catalysed by bifunctional UDP-N-acetylglucosamine 2-epimerase / N-acetylmannosamine kinase: gne.
(3) N-Acetyl-D-mannosamine 6-phosphate <=> N-Acetylneuraminate 9-phosphate. N-Acetylneuraminate 9-phosphate + Orthophosphate <=> N-Acetyl-D-mannosamine 6-phosphate + Phosphoenolpyruvate + H2O (R04435, EC 2.5.1.56, 2.5.1.57). Catalysed by sialic acid synthase: nansa (105022900).
(4) N-Acetylneuraminate 9-phosphate => N-Acetylneuraminate. N-Acetylneuraminate 9-phosphate + H2O <=> N-Acetylneuraminate + Orthophosphate (R01805, EC 3.1.3.29). Catalysed by N-acylneuraminate-9-phosphatase: nanp (105029713).
(5) N-Acetylneuraminate <=> CMP-N-acetylneuraminate. CTP + N-Acetylneuraminate <=> Diphosphate + CMP-N-acetylneuraminate (R01117, EC 2.7.7.43). Catalysed by N-acylneuraminate/3-deoxy-D-glycero-D-galacto-nononate cytidylyltransferase: cmasa (105009720).
(6) CMP-N-acetylneuraminate => CMP-N-glycoloylneuraminate. Reaction R01115. No gene is listed for this step.

Further reactions
  UDP-glucose => UDP-glucuronate. UDP-glucose + H2O + 2 NAD+ <=> UDP-glucuronate + 2 NADH + 2 H+ (R00286, EC 1.1.1.22). Catalysed by UDPglucose 6-dehydrogenase: ugdh (105009162), 105010885.
  dTDP-glucose => dTDP-4-oxo-6-deoxy-D-glucose. dTDP-glucose <=> dTDP-4-oxo-6-deoxy-D-glucose + H2O (R06513, EC 4.2.1.46). Catalysed by dTDP-glucose 4,6-dehydratase: tgds (105019848).
  D-Mannose 6-phosphate => 3-Deoxy-D-glycero-D-galacto-non-2-ulopyranosonate 9-phosphate. Phosphoenolpyruvate + D-Mannose 6-phosphate + H2O <=> 3-Deoxy-D-glycero-D-galacto-non-2-ulopyranosonate 9-phosphate + Orthophosphate (R11439, EC 2.5.1.132). Catalysed by sialic acid synthase: nansa.
  3-Deoxy-D-glycero-D-galacto-non-2-ulopyranosonate => CMP-3-deoxy-D-glycero-D-galacto-non-2-ulopyranosonate. CTP + 3-Deoxy-D-glycero-D-galacto-non-2-ulopyranosonate <=> Diphosphate + CMP-3-deoxy-D-glycero-D-galacto-non-2-ulopyranosonate (R11441, EC 2.7.7.92). Catalysed by N-acylneuraminate/3-deoxy-D-glycero-D-galacto-nononate cytidylyltransferase: cmasa.
  GDP-mannose => GDP-4-dehydro-6-deoxy-D-mannose. GDP-mannose <=> GDP-4-dehydro-6-deoxy-D-mannose + H2O (R00888, EC 4.2.1.47). Catalysed by GDPmannose 4,6-dehydratase: gmds (105026389).
  D-Mannose 1-phosphate <=> GDP-mannose. GTP + D-Mannose 1-phosphate <=> Diphosphate + GDP-mannose (R00885, EC 2.7.7.13). Catalysed by mannose-1-phosphate guanylyltransferase: gmppb (105008908), gmppaa (105022409).
  N-Glycoloyl-neuraminate <=> CMP-N-glycoloylneuraminate. CTP + N-Glycoloyl-neuraminate <=> Diphosphate + CMP-N-glycoloylneuraminate (R04215, EC 2.7.7.43). Catalysed by N-acylneuraminate/3-deoxy-D-glycero-D-galacto-nononate cytidylyltransferase: cmasa.
  N-Acetylneuraminate => N-Acetyl-D-mannosamine. N-Acetylneuraminate <=> N-Acetyl-D-mannosamine + Pyruvate (R01811, EC 4.1.3.3). Catalysed by N-acetylneuraminate lyase: npl (105011621).
  D-Glucose 1-phosphate <=> UDP-glucose. UTP + D-Glucose 1-phosphate <=> Diphosphate + UDP-glucose (R00289, EC 2.7.7.9). Catalysed by UTP--glucose-1-phosphate uridylyltransferase: ugp2b (105008298), 105021527.
  N-Acetyl-alpha-D-glucosamine 1-phosphate => UDP-N-acetyl-alpha-D-glucosamine. UTP + N-Acetyl-alpha-D-glucosamine 1-phosphate <=> Diphosphate + UDP-N-acetyl-alpha-D-glucosamine (R00416, EC 2.7.7.23). Catalysed by UDP-N-acetylglucosamine/UDP-N-acetylgalactosamine diphosphorylase: uap1 (105011860), uap1l1 (105030816).

Modules complete in this genome
  CMP-Neu5Ac/Neu5Gc biosynthesis, animals, UDP-GlcNAc => CMP-Neu5Ac => CMP-Neu5Gc (M00955)
